A KEGG organism pathway
Organism: Geomonas subterranea (Prokaryotes > Bacteria > Thermodesulfobacteriota > Geomonas)
The steps and any description are KEGG's general ones. This genome's genes are matched to them by orthology.

Reactions:
* UDP-N-acetyl-alpha-D-glucosamine => UDP-N-acetyl-3-(1-carboxyvinyl)-D-glucosamine. Phosphoenolpyruvate + UDP-N-acetyl-alpha-D-glucosamine <=> UDP-N-acetyl-3-(1-carboxyvinyl)-D-glucosamine + Orthophosphate (R00660, EC 2.5.1.7). Catalysed by UDP-N-acetylglucosamine 1-carboxyvinyltransferase: murA (KP001_18550).
* UDP-N-acetyl-3-(1-carboxyvinyl)-D-glucosamine => UDP-N-acetylmuramate. UDP-N-acetylmuramate + NAD+ <=> UDP-N-acetyl-3-(1-carboxyvinyl)-D-glucosamine + NADH + H+ (R03191, EC 1.3.1.98). Catalysed by UDP-N-acetylmuramate dehydrogenase: murB (KP001_10820), murB (KP001_13805).
* UDP-N-acetylmuramate => UDP-N-acetylmuramoyl-L-alanine. ATP + UDP-N-acetylmuramate + L-Alanine <=> ADP + Orthophosphate + UDP-N-acetylmuramoyl-L-alanine (R03193, EC 6.3.2.8). Catalysed by UDP-N-acetylmuramate--alanine ligase: murC (KP001_13810).
* UDP-N-acetylmuramoyl-L-alanine => UDP-N-acetylmuramoyl-L-alanyl-D-glutamate. ATP + UDP-N-acetylmuramoyl-L-alanine + D-Glutamate <=> ADP + Orthophosphate + UDP-N-acetylmuramoyl-L-alanyl-D-glutamate (R02783, EC 6.3.2.9). Catalysed by UDP-N-acetylmuramoylalanine--D-glutamate ligase: murD (KP001_13825).
* UDP-N-acetylmuramoyl-L-alanyl-gamma-D-glutamyl-L-lysine + D-Alanyl-D-alanine => UDPMurNAc(oyl-L-Ala-D-gamma-Glu-L-Lys-D-Ala-D-Ala). ATP + UDP-N-acetylmuramoyl-L-alanyl-gamma-D-glutamyl-L-lysine + D-Alanyl-D-alanine <=> ADP + Orthophosphate + UDPMurNAc(oyl-L-Ala-D-gamma-Glu-L-Lys-D-Ala-D-Ala) (R04573, EC 6.3.2.10). Catalysed by UDP-N-acetylmuramoyl-tripeptide--D-alanyl-D-alanine ligase: KP001_13835.
* UDPMurNAc(oyl-L-Ala-D-gamma-Glu-L-Lys-D-Ala-D-Ala) + di-trans,poly-cis-Undecaprenyl phosphate => MurAc(oyl-L-Ala-D-gamma-Glu-L-Lys-D-Ala-D-Ala)-diphospho-undecaprenol. UDPMurNAc(oyl-L-Ala-D-gamma-Glu-L-Lys-D-Ala-D-Ala) + di-trans,poly-cis-Undecaprenyl phosphate <=> UMP + MurAc(oyl-L-Ala-D-gamma-Glu-L-Lys-D-Ala-D-Ala)-diphospho-undecaprenol (R05629, EC 2.7.8.13). Catalysed by phospho-N-acetylmuramoyl-pentapeptide-transferase: mraY (KP001_13830).
* MurAc(oyl-L-Ala-D-gamma-Glu-L-Lys-D-Ala-D-Ala)-diphospho-undecaprenol => Undecaprenyl-diphospho-N-acetylmuramoyl-(N-acetylglucosamine)-L-alanyl-gamma-D-glutamyl-L-lysyl-D-alanyl-D-alanine. MurAc(oyl-L-Ala-D-gamma-Glu-L-Lys-D-Ala-D-Ala)-diphospho-undecaprenol + UDP-N-acetyl-alpha-D-glucosamine <=> Undecaprenyl-diphospho-N-acetylmuramoyl-(N-acetylglucosamine)-L-alanyl-gamma-D-glutamyl-L-lysyl-D-alanyl-D-alanine + UDP (R05662, EC 2.4.1.227). Catalysed by UDP-N-acetylglucosamine--N-acetylmuramyl-(pentapeptide) pyrophosphoryl-undecaprenol N-acetylglucosamine transferase: murG (KP001_13815).
* UDP-N-acetylmuramoyl-L-alanyl-D-glutamate => UDP-N-acetylmuramoyl-L-alanyl-gamma-D-glutamyl-meso-2,6-diaminopimelate. ATP + UDP-N-acetylmuramoyl-L-alanyl-D-glutamate + meso-2,6-Diaminoheptanedioate <=> ADP + Orthophosphate + UDP-N-acetylmuramoyl-L-alanyl-gamma-D-glutamyl-meso-2,6-diaminopimelate (R02788, EC 6.3.2.13). Catalysed by UDP-N-acetylmuramoyl-L-alanyl-D-glutamate--2,6-diaminopimelate ligase: KP001_13840.
* UDP-N-acetylmuramoyl-L-alanyl-gamma-D-glutamyl-meso-2,6-diaminopimelate + D-Alanyl-D-alanine => UDP-N-acetylmuramoyl-L-alanyl-D-glutamyl-6-carboxy-L-lysyl-D-alanyl-D-alanine. ATP + UDP-N-acetylmuramoyl-L-alanyl-gamma-D-glutamyl-meso-2,6-diaminopimelate + D-Alanyl-D-alanine <=> ADP + Orthophosphate + UDP-N-acetylmuramoyl-L-alanyl-D-glutamyl-6-carboxy-L-lysyl-D-alanyl-D-alanine (R04617, EC 6.3.2.10). Catalysed by UDP-N-acetylmuramoyl-tripeptide--D-alanyl-D-alanine ligase: KP001_13835.
* UDP-N-acetylmuramoyl-L-alanyl-D-glutamyl-6-carboxy-L-lysyl-D-alanyl-D-alanine + di-trans,poly-cis-Undecaprenyl phosphate => Undecaprenyl-diphospho-N-acetylmuramoyl-L-alanyl-D-glutamyl-meso-2,6-diaminopimeloyl-D-alanyl-D-alanine. UDP-N-acetylmuramoyl-L-alanyl-D-glutamyl-6-carboxy-L-lysyl-D-alanyl-D-alanine + di-trans,poly-cis-Undecaprenyl phosphate <=> UMP + Undecaprenyl-diphospho-N-acetylmuramoyl-L-alanyl-D-glutamyl-meso-2,6-diaminopimeloyl-D-alanyl-D-alanine (R05630, EC 2.7.8.13). Catalysed by phospho-N-acetylmuramoyl-pentapeptide-transferase: mraY.
* Undecaprenyl-diphospho-N-acetylmuramoyl-L-alanyl-D-glutamyl-meso-2,6-diaminopimeloyl-D-alanyl-D-alanine => Undecaprenyl-diphospho-N-acetylmuramoyl-(N-acetylglucosamine)-L-alanyl-D-glutamyl-meso-2,6-diaminopimeloyl-D-alanyl-D-alanine. Undecaprenyl-diphospho-N-acetylmuramoyl-L-alanyl-D-glutamyl-meso-2,6-diaminopimeloyl-D-alanyl-D-alanine + UDP-N-acetyl-alpha-D-glucosamine <=> Undecaprenyl-diphospho-N-acetylmuramoyl-(N-acetylglucosamine)-L-alanyl-D-glutamyl-meso-2,6-diaminopimeloyl-D-alanyl-D-alanine + UDP (R05032, EC 2.4.1.227). Catalysed by UDP-N-acetylglucosamine--N-acetylmuramyl-(pentapeptide) pyrophosphoryl-undecaprenol N-acetylglucosamine transferase: murG.
* UDP-N-acetyl-3-(1-carboxyvinyl)-D-glucosamine => UDP-N-acetylmuramate. UDP-N-acetylmuramate + NADP+ <=> UDP-N-acetyl-3-(1-carboxyvinyl)-D-glucosamine + NADPH + H+ (R03192, EC 1.3.1.98). Catalysed by UDP-N-acetylmuramate dehydrogenase: murB.
* D-Alanine <=> D-Alanyl-D-alanine. ATP + 2 D-Alanine <=> ADP + Orthophosphate + D-Alanyl-D-alanine (R01150, EC 6.3.2.4). Catalysed by D-alanine-D-alanine ligase: KP001_13800.
* trans,trans-Farnesyl diphosphate => di-trans,poly-cis-Undecaprenyl diphosphate. trans,trans-Farnesyl diphosphate + 8 Isopentenyl diphosphate <=> di-trans,poly-cis-Undecaprenyl diphosphate + 8 Diphosphate (R06447, EC 2.5.1.31). Catalysed by undecaprenyl diphosphate synthase: KP001_08410.
* di-trans,poly-cis-Undecaprenyl diphosphate => di-trans,poly-cis-Undecaprenyl phosphate. di-trans,poly-cis-Undecaprenyl diphosphate + H2O <=> di-trans,poly-cis-Undecaprenyl phosphate + Orthophosphate (R05627, EC 3.6.1.27). Catalysed by undecaprenyl-diphosphatase: KP001_07300.

Other genes on the map:
* KP001_15590: PBP1A family penicillin-binding protein [K05366; EC 2.4.99.28, 3.4.16.4]
* KP001_19330: PBP1A family penicillin-binding protein [K21464; EC 2.4.99.28, 3.4.16.4]
* mrdA (KP001_06720): penicillin-binding protein 2 [K05515; EC 3.4.16.4]
* KP001_13845: transpeptidase family protein [K03587; EC 3.4.16.4]
* KP001_20900: D-alanyl-D-alanine carboxypeptidase [K07258; EC 3.4.16.4]

The pathway described above: Peptidoglycan biosynthesis - Geomonas subterranea
KEGG pathway gsub00550
Class: Metabolism > Glycan biosynthesis and metabolism
